Chromatin organisation > post-translational histone modification > PRC1 bifunctional histone ubiquitination and methylation reader complex > core components > modification writer component BMI1
Asparagus officinalis, MapMan bin assignment (PLAZA 5.0)

Identifier: 12.3.6.1.1
Parent bin: Chromatin organisation > post-translational histone modification > PRC1 bifunctional histone ubiquitination and methylation reader complex > core components

Genes assigned to this bin (3):
- evm.TU.AsparagusV1_03.583.V1.1
- evm.TU.AsparagusV1_07.3494.V1.1
- evm.TU.AsparagusV1_07.3206.V1.1
